Clusters of the STRING functional association network
Organism: Caenorhabditis elegans
Each line gives the genes, then the name.

chil-5, srh-125, sra-22, srh-132, sri-51 -> Mixed, incl. Chitinase insertion domain superfamily, and 7TM GPCR, serpentine receptor class a (Sra)
F53G12.9, K09H11.4, T06D4.2, T25F10.1, Y105E8A.32, Y48B6A.10 -> Mixed, incl. Outer mitochondrial membrane transport complex protein, and Haspin like kinase domain
calf-1, B0563.6, C06A1.2, C12D5.3, E01G6.2, F18E9.1, F20A1.6, F29A7.4, F42C5.6, F47E1.1, cutl-20, rei-2, VM106R.1, Y47H10A.4, tric-1B.1 -> Mostly uncharacterized, incl. TRIC channel, and SH3-binding 5
calf-1, B0563.6, C06A1.2, C12D5.3, E01G6.2, F20A1.6, F42C5.6, cutl-20, VM106R.1, tric-1B.1 -> Mixed, incl. TRIC channel, and Protein exit from endoplasmic reticulum
calf-1, C06A1.2, E01G6.2, cutl-20, tric-1B.1 -> Mixed, incl. TRIC channel, and Protein exit from endoplasmic reticulum
srz-85, srt-64, srh-49, sru-3, C33H5.1, F49C12.2, F49C12.5, str-145, srj-33, T15B7.8, sre-18 -> Mixed, incl. STELLO-like, and Methyltransferase FkbM
srt-64, C33H5.1, F49C12.2, F49C12.5, sre-18 -> Methyltransferase FkbM, and Serpentine type 7TM GPCR chemoreceptor Srt
srr-8, srh-35, srw-60, Y48G9A.12, srxa-9 -> Mixed, incl. Caenorhabditis protein of unknown function, DUF267, and Caenorhabditis serpentine receptor-like protein, class xa
pbs-6, pas-1, pbs-2, pas-6, pas-2, pbs-7, pbs-1, pbs-4, pas-3, pas-7 -> Proteasome subunit
B0393.7, C18B2.1, clec-246, irld-40, nhr-271, nhr-216 -> Mixed, incl. Nuclear hormone receptor family member nhr-150, and LDL receptor-like superfamily
C06C3.7, F36H5.9, K09E3.6, R05C11.2, sre-15 -> Protein LIN-8, and F-box domain
F22F7.3, R52.4, T01D1.5, str-256, srw-2 -> Serpentine type 7TM GPCR chemoreceptor Str, and Glycosyltransferase family 92
cut-4, pho-13, papl-1, T19D12.1, cpr-8 -> Mixed, incl. Purple acid Phosphatase, N-terminal domain, and Riboflavin metabolism
C38C3.6, C50H11.13, F47B10.3, srd-18, T01B11.1, srab-18 -> Mixed, incl. 7TM GPCR, serpentine receptor class ab (Srab), and Serpentine type 7TM GPCR chemoreceptor Srd
C18D4.3, srh-88, clec-213, sri-37, srx-46, srbc-61, srh-111, str-207, srd-11, str-106, K09E2.1, M01E10.3, srt-30, R13D11.1, srt-6, T08G3.11, T09E11.6, T15D6.5, srbc-5, srw-76, srw-77, W08F4.1, srbc-42, Y71F9B.15, Y82E9BL.1, srt-14, ZK228.1 -> Mixed, incl. Serpentine type 7TM GPCR chemoreceptor Srt, and Serpentine type 7TM GPCR chemoreceptor Srbc
C18D4.3, srh-88, clec-213, str-207, str-106, M01E10.3, R13D11.1, T08G3.11, T09E11.6, T15D6.5, srw-76, srw-77, srbc-42, Y71F9B.15, srt-14, ZK228.1 -> Mostly uncharacterized, incl. PAN-like domain, and Glycosyl transferase, family 31
str-207, T08G3.11, srw-77, srbc-42, Y71F9B.15 -> Mixed, incl. Serpentine type 7TM GPCR chemoreceptor Srbc , and Serpentine type 7TM GPCR chemoreceptor Srw
clec-213, str-106, M01E10.3, R13D11.1, T09E11.6, T15D6.5, ZK228.1 -> Mixed, incl. PAN-like domain, and Glycosyl transferase, family 31
sri-37, srx-46, srbc-61, srh-111, srd-11, K09E2.1, srt-30, srt-6, srbc-5, W08F4.1, Y82E9BL.1 -> Mixed, incl. Serpentine type 7TM GPCR chemoreceptor Srt, and Serpentine type 7TM GPCR chemoreceptor Srbc
srx-46, srbc-61, srh-111, K09E2.1, W08F4.1, Y82E9BL.1 -> Mixed, incl. Von Willebrand factor, type A, and Ribonuclease H superfamily
sri-37, srd-11, srt-30, srt-6, srbc-5 -> Serpentine type 7TM GPCR chemoreceptor Srt, and Serpentine type 7TM GPCR chemoreceptor Srj
B0294.3, F56H6.7, T24D5.3, T24D5.5, srj-55, dot-1.5 -> Mixed, incl. Histone H3-K79 methyltransferase, and STELLO-like
nhr-81, nhr-169, nhr-174, nhr-276, Y87G2A.2 -> Acyl-CoA thioesterase, and Ligand binding domain of hormone receptors
C09H10.5, C37C3.1, F38C2.7, F58G1.2, K09E3.7, M02D8.3, T01H3.3, T05H4.11, Y23H5A.2, Y39B6A.43, daf-25, Y53F4B.13, ccch-5, Y75B8A.25 -> Mixed, incl. RNA-binding protein ZFP36-like, and Cap mRNA methylation
C09H10.5, F38C2.7, K09E3.7, M02D8.3, Y23H5A.2, Y39B6A.43, Y53F4B.13, ccch-5 -> Mixed, incl. Cap mRNA methylation, and RNA-binding protein ZFP36-like
C08F11.3, F02H6.6, F10B5.3, F26A1.8, F59F5.4, T27C5.8 -> Mixed, incl. Transmembrane protein TauE-like, and Tight junction protein, claudin-like
C06C3.3, mam-6, H31G24.1, sel-7, R11.3, T21B4.3, Y40H7A.4 -> Mixed, incl. Lateral inhibition, and Domain in the Doublecortin (DCX) gene product
C23G10.5, F38B6.3, F49E7.2, F58E2.4, Y116A8C.25, Y7A5A.2 -> Mixed, incl. SEA domain, and Gamma carboxylation, hypusine formation and arylsulfatase activation
C45G9.10, sre-30, K09C4.9, fbxb-39, irld-49, T28A11.13, W04A4.3, srh-32, srbc-38, bath-23, srt-56, fbxb-16 -> Mostly uncharacterized, incl. Thioredoxin-like, and MATH domain
sre-30, K09C4.9, fbxb-39, W04A4.3, srbc-38, fbxb-16 -> Mixed, incl. Gamma interferon inducible lysosomal thiol reductase GILT, and C. elegans Sre G protein-coupled chemoreceptor
srh-231, srg-3, str-214, srw-14, str-193, str-108, srg-46, F35B3.3, sre-24, srbc-25, srbc-26, srh-193, F59A3.10, srw-141, srw-143, srh-251, R13D11.3, srx-32, sru-15, T03F7.6, srbc-63, srg-6, str-19, srh-82, srh-115, srv-27, srbc-45, irld-62 -> Mixed, incl. 7TM GPCR, serpentine receptor class bc (Srbc), and 7TM GPCR, serpentine receptor class g (Srg)
srh-231, str-214, srw-14, str-108, srg-46, F35B3.3, sre-24, srw-141, srh-251, R13D11.3, srx-32, sru-15, T03F7.6, srbc-63, str-19, srh-82, srh-115, srv-27, srbc-45 -> Mixed, incl. Serpentine type 7TM GPCR chemoreceptor Srbc , and Serpentine type 7TM GPCR chemoreceptor Srj
srh-231, str-214, srw-14, str-108, srg-46, F35B3.3, srh-251, R13D11.3, srx-32, T03F7.6, srbc-63, str-19 -> Mixed, incl. Serpentine type 7TM GPCR chemoreceptor Srj, and Serpentine type 7TM GPCR chemoreceptor Srbc
srw-14, str-108, F35B3.3, R13D11.3, srx-32 -> Mixed, incl. Cysteine-type deubiquitinase activity, and Serpentine type 7TM GPCR chemoreceptor Srj
srh-231, srg-46, T03F7.6, srbc-63, str-19 -> Mixed, incl. Serpentine type 7TM GPCR chemoreceptor Str, and 7TM GPCR, serpentine receptor class g (Srg)
sre-24, srw-141, sru-15, srh-82, srh-115, srv-27, srbc-45 -> Mixed, incl. 7TM GPCR, serpentine receptor class v (Srv), and 7TM GPCR, serpentine receptor class u (Sru)
srg-3, str-193, srbc-25, srbc-26, srh-193, srg-6, irld-62 -> Mixed, incl. 7TM GPCR, serpentine receptor class g (Srg), and 7TM GPCR, serpentine receptor class bc (Srbc)
B0250.7, C10G8.3, F10D7.4, srh-279, T05C3.2 -> Mixed, incl. Quinoprotein alcohol dehydrogenase-like superfamily, and Proteinase inhibitor I2, Kunitz, conserved site
C06B3.1, C08B6.5, srb-2, C28H8.8, oac-11, F56D5.9, srx-26, irld-56 -> Mixed, incl. Uncharacterized protein T25E4.2-like, and Serpentine type 7TM GPCR chemoreceptor Srb
B0524.3, C46E10.3, srh-284, clec-214, F12E12.2, srxa-4, F55E10.4, sru-17, T26G10.3, Y46E12A.2, clec-262, ZC15.5 -> Mostly uncharacterized, incl. Ribosomal protein S24e, and Caenorhabditis serpentine receptor-like protein, class xa
